Methionine Metabolism in Calothrix rhizosoleniae SC01
Subsystem of EMBL GEMs Calothrix rhizosoleniae SC01, a genome-scale metabolic model of Calothrix rhizosoleniae SC01. It holds 9 reactions and 9 genes.
The model file names no subsystems; reactions are grouped by the subsystem or pathway that their identifiers have in BiGG, VMH, KEGG or MetaCyc, so a group may be only a fragment of its pathway.

1. Adenosylhomocysteinase, EC 3.3.1.1
   S-Adenosyl-L-homocysteine + H2O <-> Adenosine + L-Homocysteine  (cytosol)
   Genes: WP_088241190.1

2. Methionine synthase, EC 2.1.1.13
   5-Methyltetrahydrofolate + L-Homocysteine -> H+ + L-Methionine + 5,6,7,8-Tetrahydrofolate  (cytosol)
   Genes: WP_088240475.1 or WP_088241070.1

3. Methionine adenosyltransferase, EC 2.5.1.6
   ATP + H2O + L-Methionine -> S-Adenosyl-L-methionine + Phosphate + Diphosphate  (cytosol)
   Genes: WP_088241120.1

4. Methionine g lyase, EC 4.4.1.11
   H2O + L-Methionine -> 2-Oxobutanoate + Ammonium + Methanethiol  (cytosol)
   Genes: WP_088241698.1

5. Methionine oxidation (spontaneous)
   Hydrogen peroxide + L-Methionine -> H2O + L-Methionine Sulfoxide  (cytosol)
   Genes: none (spontaneous)

6. L-methionine-S-oxide reductase, EC 1.8.4.14
   L-Methionine Sulfoxide + Reduced thioredoxin -> H2O + L-Methionine + Oxidized thioredoxin  (cytosol)
   Genes: WP_088243432.1 or (WP_088241490.1 and WP_088241538.1)

7. Methionine oxidation 2 (spontaneous)
   Hydrogen peroxide + L-Methionine -> H2O + L-methionine-R-sulfoxide  (cytosol)
   Genes: none (spontaneous)

8. L-methionine-R-sulfoxide reductase, EC 1.8.4.14
   L-methionine-R-sulfoxide + Reduced thioredoxin -> H2O + L-Methionine + Oxidized thioredoxin  (cytosol)
   Genes: WP_088240729.1 or (WP_088240729.1 and WP_088241538.1)

9. METS, EC 2.1.1.13
   5-Methyltetrahydrofolate + L-Homocysteine -> L-Methionine + 5,6,7,8-Tetrahydrofolate  (cytosol)
   Genes: WP_088241070.1